Protein biosynthesis > aminoacyl-tRNA synthetase activities > tyrosine-tRNA ligase
Solanum lycopersicum, MapMan bin assignment (PLAZA 5.0)

Identifier: 17.2.21
Parent bin: Protein biosynthesis > aminoacyl-tRNA synthetase activities

Genes assigned to this bin (2):
- LOC101247470 (tyrosine--tRNA ligase 1, cytoplasmic)
- LOC101255211 (tyrosine--tRNA ligase, chloroplastic/mitochondrial)
